Organism: Brachypodium distachyon
Source: MapMan bin assignment (PLAZA 5.0)

Subgroup 1 (7):
- Bradi5g19810
- LOC100823067 (nuclear poly(A) polymerase 4)
- LOC100827101 (nuclear poly(A) polymerase 3)
- LOC100827554 (nuclear poly(A) polymerase 2)
- LOC100827786 (nuclear poly(A) polymerase 1)
- LOC100844248 (nuclear poly(A) polymerase 4)
- LOC100845437 (nuclear poly(A) polymerase 3)

Regulatory protein (3):
- LOC100843138 (polyadenylate-binding protein 2)
- LOC100845812 (polyadenylate-binding protein 1)
- LOC100844180 (polyadenylate-binding protein 2)

MapMan bin: RNA processing > RNA 3'-end processing > mRNA polyadenylation > poly(A) RNA polymerase activity
Identifier: 16.3.1.1
Parent bin: RNA processing > RNA 3'-end processing > mRNA polyadenylation
Child terms with annotated genes: RNA processing > RNA 3'-end processing > mRNA polyadenylation > poly(A) RNA polymerase activity > poly(A) RNA polymerase (7); RNA processing > RNA 3'-end processing > mRNA polyadenylation > poly(A) RNA polymerase activity > poly(A) RNA polymerase regulatory protein (3)
